D-ribose degradation in Glaciihabitans tibetensis

Class: Carbohydrate metabolism. Proteins placed by automatic annotation (unreviewed entries).

Sub-pathway: D-ribose 5-phosphate from beta-D-ribopyranose
Step 2 of 2: ribokinase (EC 2.7.1.15). Genes: rbsK (B0I08_10325, A0A2T0VF59)
  D-ribose + ATP = D-ribose 5-phosphate + ADP + H(+) [RHEA:13697]
